Pathway: Two-component system - Rahnella victoriana
KEGG pathway rvc02020
Organism: Rahnella victoriana (Prokaryotes > Bacteria > Enterobacteria > Rahnella)
The steps and any description are KEGG's general ones. This genome's genes are matched to them by orthology.
Class: Environmental Information Processing > Signal transduction

[Interactions and regulation (reference wiring, genes placed by orthology)]
- Orthophosphate is linked to phoR (relation type not given).
- phoR activates phoB by phosphorylation.
- phoB induces expression of phoA.
- Nitrate/Nitrite is linked to narX (relation type not given).
- narX activates narL by phosphorylation.
- narL represses expression of frdA, J9880_09825 [frdB], frdC and frdD.
- narL induces expression of J9880_17575 [narG], narH, narJ, narI and fdnG.
- Magnesium cation is linked to phoQ (relation type not given).
- phoQ activates phoP by phosphorylation.
- phoP induces expression of J9880_22135 [phoN].
- Polymyxin B is linked to phoQ (relation type not given).
- Potassium cation is linked to envZ (relation type not given).
- envZ activates ompR by phosphorylation.
- ompR induces expression of ompC.
- rstB activates rstA by phosphorylation.
- cpxA activates cpxR by phosphorylation.
- cpxR induces expression of degP and mzrA.
- mzrA activates envZ.
- D-Glucose is linked to the complex of rcsC + rcsF (relation type not given).
- The complex of rcsC + rcsF activates rcsD by phosphorylation.
- rcsD activates the complex of rcsA + rcsB group (rcsB, J9880_12660 [rcsB], J9880_16925 [rcsB], J9880_16930 [rcsB], J9880_24680 [rcsB], J9880_24685 [rcsB]) by phosphorylation.
- csrA induces expression of barA.
- barA activates uvrY by phosphorylation.
- Fe3+ is linked to pmrB (relation type not given).
- pmrB activates pmrA by phosphorylation.
- pmrA induces expression of arnB.
- Copper is linked to J9880_14835 [cusS]/J9880_20380 [cusS]/J9880_22645 [cusS] (relation type not given).
- J9880_14835 [cusS]/J9880_20380 [cusS]/J9880_22645 [cusS] activates J9880_14830 [cusR]/J9880_20375 [cusR]/J9880_22640 [cusR] by phosphorylation.
- J9880_14830 [cusR]/J9880_20375 [cusR]/J9880_22640 [cusR] induces expression of J9880_19620 [cusC], J9880_19615 [cusF], J9880_19625 [cusB] and J9880_19630 [cusA].
- baeS activates baeR by phosphorylation.
- baeR induces expression of mdtD and acrD.
- baeR represses expression of J9880_11545 [mdtA], J9880_11550 [mdtB] and J9880_11555 [mdtC].
- J9880_24360 [evgS]/J9880_24425 [evgS] activates evgA/J9880_24350 [evgA]/J9880_24355 [evgA] by phosphorylation.
- L-Noradrenaline/L-Adrenaline activates qseC.
- qseC activates J9880_03860 [qseB] by phosphorylation.
- J9880_03860 [qseB] induces expression of J9880_17440 [fliC], J9880_17445 [fliA], motA, flhD and flhC.
- Potassium cation activates kdpD.
- kdpD activates kdpE by phosphorylation.
- kdpE induces expression of kdpA, kdpB, kdpC and J9880_01520 [kdpF].
- Ubiquinone/Menaquinone/2-Demethylmenaquinone inhibits arcB.
- arcB activates arcA by phosphorylation.
- glnD activates glnB.
- glnB activates glnL.
- glnL activates glnG by phosphorylation.
- glnG induces expression of glnA.
- Nitrogen is linked to glnL (relation type not given).
- L-Noradrenaline/L-Adrenaline is linked to qseC (relation type not given).
- qseC indirectly activates J9880_12930 [glrK].
- J9880_12930 [glrK] activates the complex of glrR + rpoN by phosphorylation.
- The complex of cheA + J9880_12695 [aer] group (J9880_12695 [aer], J9880_22350 [aer], J9880_10060 [tsr], J9880_15585 [tsr], J9880_16810 [tsr], J9880_01205 [tar], J9880_07985 [tar], J9880_19715 [trg], J9880_22380 [trg], J9880_16815 [tap], J9880_01575 [mcp], J9880_05670 [mcp], J9880_07740 [mcp], J9880_09970 [mcp], J9880_12730 [mcp], J9880_14580 [mcp], J9880_24025 [mcp]) + cheW activates cheY, J9880_16825 [cheB] and J9880_19870 [cheV] by phosphorylation.
- J9880_16825 [cheB] inhibits J9880_12695 [aer] group by demethylation.
- cheR activates J9880_12695 [aer] group by methylation.
- Citrate is linked to J9880_11370 [dpiB]/J9880_15765 [dpiB] (relation type not given).
- J9880_11370 [dpiB]/J9880_15765 [dpiB] activates J9880_11365 [dpiA]/J9880_15770 [dpiA] by phosphorylation.
- J9880_11365 [dpiA]/J9880_15770 [dpiA] induces expression of citC, citD, citE, citF, citX and citG.
- Fumarate is linked to J9880_21870 [dcuS] (relation type not given).
- J9880_21870 [dcuS] activates dcuR by phosphorylation.
- Pyruvate activates J9880_24550 [btsS].
- J9880_24550 [btsS] activates btsR by phosphorylation.
- btsR induces expression of J9880_24570 [btsT].
- Pyruvate activates J9880_13510 [pyrS].
- J9880_13510 [pyrS] activates J9880_13505 [pyrR] by phosphorylation.
- J9880_13505 [pyrR] induces expression of oxlT/J9880_12865 [oxlT].
- flgM inhibits J9880_17445 [fliA].

[Genes]
- phoR (J9880_02710): phosphate regulon sensor histidine kinase PhoR [K07636; EC 2.7.13.3]
- phoB (J9880_02715): phosphate response regulator transcription factor PhoB [K07657]
- phoA (J9880_19570): alkaline phosphatase [K01077; EC 3.1.3.1]
- pstS (J9880_07685): phosphate ABC transporter substrate-binding protein PstS [K02040]
- pstS (J9880_24190): phosphate ABC transporter substrate-binding protein PstS [K02040]
- phoQ (J9880_00455): two-component system sensor histidine kinase PhoQ [K07637; EC 2.7.13.3]
- phoP (J9880_00450): two-component system response regulator PhoP [K07660]
- J9880_22135: phosphatase PAP2 family protein [K09474; EC 3.1.3.2]
- envZ (J9880_09020): two-component system sensor histidine kinase EnvZ [K07638; EC 2.7.13.3]
- ompR (J9880_09015): two-component system response regulator OmpR [K07659]
- ompC (J9880_14320): porin OmpC [K09475]
- ompC (J9880_17180): porin OmpC [K09475]
- ompC (J9880_17870): porin OmpC [K09475]
- ompC (J9880_15370): porin OmpC [K09476]
- cpxA (J9880_07205): envelope stress sensor histidine kinase CpxA [K07640; EC 2.7.13.3]
- cpxR (J9880_07200): envelope stress response regulator transcription factor CpxR [K07662]
- mzrA (J9880_05095): EnvZ/OmpR regulon moderator MzrA [K25864]
- rstB (J9880_18960): two-component system sensor histidine kinase RstB [K07639; EC 2.7.13.3]
- rstA (J9880_18955): two-component system response regulator RstA [K07661]
- degP (J9880_03750): serine endoprotease DegP [K04771; EC 3.4.21.107]
- baeS (J9880_13215): two-component system sensor histidine kinase BaeS [K07642; EC 2.7.13.3]
- baeR (J9880_13210): two-component system response regulator BaeR [K07664]
- J9880_11545: MdtA/MuxA family multidrug efflux RND transporter periplasmic adaptor subunit [K07799]
- J9880_11550: efflux RND transporter permease subunit [K07788]
- J9880_11555: efflux RND transporter permease subunit [K07789]
- mdtD (J9880_13220): multidrug transporter subunit MdtD [K18326]
- acrD (J9880_02000): multidrug efflux RND transporter permease AcrD [K18324]
- pmrB (J9880_10130): two-component system sensor histidine kinase PmrB [K07643; EC 2.7.13.3]
- pmrA (J9880_10135): two-component system response regulator PmrA [K07771]
- arnB (J9880_20985): UDP-4-amino-4-deoxy-L-arabinose aminotransferase [K07806; EC 2.6.1.87]
- J9880_14835: heavy metal sensor histidine kinase [K07644; EC 2.7.13.3]
- J9880_20380: heavy metal sensor histidine kinase [K07644; EC 2.7.13.3]
- J9880_22645: heavy metal sensor histidine kinase [K07644; EC 2.7.13.3]
- J9880_14830: heavy metal response regulator transcription factor [K07665]
- J9880_20375: heavy metal response regulator transcription factor [K07665]
- J9880_22640: heavy metal response regulator transcription factor [K07665]
- J9880_19620: TolC family protein [K07796]
- J9880_19615: copper-binding protein [K07810]
- J9880_19625: efflux RND transporter periplasmic adaptor subunit [K07798]
- J9880_19630: efflux RND transporter permease subunit [K07787]
- qseC (J9880_03855): two-component system sensor histidine kinase QseC [K07645; EC 2.7.13.3]
- J9880_03860: response regulator [K07666]
- flhD (J9880_16750): flagellar transcriptional regulator FlhD [K02403]
- flhC (J9880_16755): flagellar transcriptional regulator FlhC [K02402]
- J9880_17440: flagellin FliC [K02406]
- J9880_17445: RNA polymerase sigma factor FliA [K02405]
- motA (J9880_16760): flagellar motor stator protein MotA [K02556]
- kdpD (J9880_01540): two-component system sensor histidine kinase KdpD [K07646; EC 2.7.13.3]
- kdpE (J9880_01545): two-component system response regulator KdpE [K07667]
- kdpA (J9880_01525): potassium-transporting ATPase subunit KdpA [K01546]
- kdpB (J9880_01530): potassium-transporting ATPase subunit KdpB [K01547; EC 7.2.2.6]
- kdpC (J9880_01535): potassium-transporting ATPase subunit KdpC [K01548]
- J9880_01520: K(+)-transporting ATPase subunit F [K01545]
- arcB (J9880_05220): aerobic respiration two-component sensor histidine kinase ArcB [K07648; EC 2.7.13.3]
- arcA (J9880_04505): two-component system response regulator ArcA [K07773]
- dnaA (J9880_07780): chromosomal replication initiator protein DnaA [K02313]
- ddpX (J9880_20350): D-alanyl-D-alanine dipeptidase [K08641; EC 3.4.13.22]
- J9880_11530: M15 family metallopeptidase [K07260; EC 3.4.17.14]
- J9880_10525: TonB-dependent siderophore receptor [K19611]
- J9880_11370: sensor histidine kinase [K07700; EC 2.7.13.3]
- J9880_15765: sensor histidine kinase [K07700; EC 2.7.13.3]
- J9880_11365: response regulator [K07702]
- J9880_15770: response regulator [K07702]
- citC (J9880_15750): [citrate (pro-3S)-lyase] ligase [K01910; EC 6.2.1.22]
- citD (J9880_15745): citrate lyase acyl carrier protein [K01646]
- citE (J9880_15740): citrate (pro-3S)-lyase subunit beta [K01644; EC 4.1.3.34]
- citF (J9880_15735): citrate lyase subunit alpha [K01643; EC 2.8.3.10]
- citX (J9880_15730): citrate lyase holo-[acyl-carrier protein] synthase [K05964; EC 2.7.7.61]
- citG (J9880_15725): triphosphoribosyl-dephospho-CoA synthase CitG [K05966; EC 2.4.2.52]
- J9880_21870: sensor histidine kinase [K07701; EC 2.7.13.3]
- dcuR (J9880_21865): two-component system response regulator DcuR [K07703]
- J9880_15035: NAD-dependent malic enzyme [K00027; EC 1.1.1.38]
- J9880_24550: sensor histidine kinase [K27882; EC 2.7.13.3]
- btsR (J9880_24555): two-component system response regulator BtsR [K27883]
- J9880_24570: carbon starvation protein A [K23676]
- J9880_13510: sensor histidine kinase [K27884; EC 2.7.13.3]
- J9880_13505: LytTR family DNA-binding domain-containing protein [K27885]
- J9880_12865: OFA family MFS transporter [K08177]
- oxlT (J9880_18440): oxalate/formate MFS antiporter [K08177]
- narX (J9880_17885): nitrate/nitrite two-component system sensor histidine kinase NarX [K07673; EC 2.7.13.3]
- narL (J9880_17880): two-component system response regulator NarL [K07684]
- J9880_17575: nitrate reductase subunit alpha [K00370; EC 1.7.5.1, 1.7.99.-]
- narH (J9880_17580): nitrate reductase subunit beta [K00371; EC 1.7.5.1, 1.7.99.-]
- narI (J9880_17590): respiratory nitrate reductase subunit gamma [K00374; EC 1.7.5.1, 1.7.99.-]
- narJ (J9880_17585): nitrate reductase molybdenum cofactor assembly chaperone [K00373]
- fdnG (J9880_08000): formate dehydrogenase-N subunit alpha [K08348; EC 1.17.5.3]
- frdA (J9880_09830): fumarate reductase (quinol) flavoprotein subunit [K00244; EC 1.3.5.1]
- J9880_09825: succinate dehydrogenase/fumarate reductase iron-sulfur subunit [K00245; EC 1.3.5.1]
- frdC (J9880_09820): fumarate reductase subunit FrdC [K00246]
- frdD (J9880_09815): fumarate reductase subunit FrdD [K00247]
- rcsF (J9880_12085): Rcs stress response system protein RcsF [K06080]
- rcsC (J9880_14275): two-component system sensor histidine kinase RcsC [K07677; EC 2.7.13.3]
- rcsD (J9880_14285): phosphotransferase RcsD [K07676; EC 2.7.13.3]
- rcsA (J9880_04545): transcriptional regulator RcsA [K07781]
- rcsA (J9880_19710): transcriptional regulator RcsA [K07781]
- J9880_12660: response regulator transcription factor [K07687]
- rcsB (J9880_14280): transcriptional regulator RcsB [K07687]
- J9880_16925: response regulator transcription factor [K07687]
- J9880_16930: LuxR C-terminal-related transcriptional regulator [K07687]
- J9880_24680: response regulator transcription factor [K07687]
- J9880_24685: LuxR C-terminal-related transcriptional regulator [K07687]
- barA (J9880_10835): two-component sensor histidine kinase BarA [K07678; EC 2.7.13.3]
- uvrY (J9880_00865): UvrY/SirA/GacA family response regulator transcription factor [K07689]
- csrA (J9880_11000): carbon storage regulator CsrA [K03563]
- J9880_24360: response regulator [K07679; EC 2.7.13.3]
- J9880_24425: transporter substrate-binding domain-containing protein [K07679; EC 2.7.13.3]
- J9880_24350: response regulator transcription factor [K07690]
- J9880_24355: response regulator transcription factor [K07690]
- evgA (J9880_24420): acid-sensing system DNA-binding response regulator EvgA [K07690]
- J9880_12620: LuxR C-terminal-related transcriptional regulator [K07688]
- J9880_03685: spore coat U domain-containing protein [K27078]
- J9880_03690: spore coat U domain-containing protein [K27078]
- J9880_03695: spore coat U domain-containing protein [K27078]
- J9880_03710: spore coat U domain-containing protein [K27078]
- J9880_03700: molecular chaperone [K07346]
- J9880_04025: molecular chaperone [K07346]
- J9880_04950: molecular chaperone [K07346]
- J9880_09005: molecular chaperone [K07346]
- J9880_12610: fimbria/pilus periplasmic chaperone [K07346]
- J9880_16905: molecular chaperone [K07346]
- J9880_22070: molecular chaperone [K07346]
- J9880_24435: molecular chaperone [K07346]
- J9880_24450: molecular chaperone [K07346]
- J9880_24455: molecular chaperone [K07346]
- J9880_24635: molecular chaperone [K07346]
- J9880_24665: molecular chaperone [K07346]
- J9880_03275: outer membrane usher protein [K07347]
- J9880_03705: fimbria/pilus outer membrane usher protein [K07347]
- J9880_04020: fimbrial biogenesis outer membrane usher protein [K07347]
- J9880_04955: fimbrial biogenesis outer membrane usher protein [K07347]
- J9880_09000: fimbrial biogenesis outer membrane usher protein [K07347]
- J9880_12605: fimbrial biogenesis outer membrane usher protein [K07347]
- J9880_12675: fimbrial outer membrane usher protein [K07347]
- J9880_16910: fimbrial biogenesis outer membrane usher protein [K07347]
- J9880_22075: fimbrial biogenesis outer membrane usher protein [K07347]
- J9880_22365: fimbrial biogenesis outer membrane usher protein [K07347]
- J9880_24340: fimbrial biogenesis outer membrane usher protein [K07347]
- J9880_24460: fimbrial biogenesis outer membrane usher protein [K07347]
- J9880_24590: fimbrial biogenesis outer membrane usher protein [K07347]
- J9880_24660: fimbrial biogenesis outer membrane usher protein [K07347]
- glnD (J9880_11935): bifunctional uridylyltransferase/uridylyl-removing protein GlnD [K00990; EC 2.7.7.59]
- glnB (J9880_12945): nitrogen regulatory protein P-II [K04751]
- glnL (J9880_07480): nitrogen regulation protein NR(II) [K07708; EC 2.7.13.3]
- glnG (J9880_07485): nitrogen regulation protein NR(I) [K07712]
- glnA (J9880_07475): glutamate--ammonia ligase [K01915; EC 6.3.1.2]
- J9880_08385: dicarboxylate/amino acid:cation symporter [K11103]
- rpoN (J9880_05365): RNA polymerase factor sigma-54 [K03092]
- J9880_12930: HAMP domain-containing histidine kinase [K07711; EC 2.7.13.3]
- glrR (J9880_12940): two-component system response regulator GlrR [K07715]
- cheR (J9880_16820): protein-glutamate O-methyltransferase CheR [K00575; EC 2.1.1.80]
- J9880_01575: methyl-accepting chemotaxis protein [K03406]
- J9880_05670: methyl-accepting chemotaxis protein [K03406]
- J9880_07740: methyl-accepting chemotaxis protein [K03406]
- J9880_09970: Cache 3/Cache 2 fusion domain-containing protein [K03406]
- J9880_12730: methyl-accepting chemotaxis protein [K03406]
- J9880_14580: PAS domain-containing methyl-accepting chemotaxis protein [K03406]
- J9880_24025: methyl-accepting chemotaxis protein [K03406]
- J9880_10060: methyl-accepting chemotaxis protein [K05874]
- J9880_15585: methyl-accepting chemotaxis protein [K05874]
- J9880_16810: methyl-accepting chemotaxis protein [K05874]
- J9880_01205: methyl-accepting chemotaxis protein [K05875]
- J9880_07985: methyl-accepting chemotaxis protein [K05875]
- J9880_19715: methyl-accepting chemotaxis protein [K05876]
- J9880_22380: methyl-accepting chemotaxis protein [K05876]
- J9880_16815: methyl-accepting chemotaxis protein [K05877]
- J9880_12695: methyl-accepting chemotaxis protein [K03776]
- J9880_22350: methyl-accepting chemotaxis protein [K03776]
- cheW (J9880_16775): chemotaxis protein CheW [K03408]
- cheA (J9880_16770): chemotaxis protein CheA [K03407; EC 2.7.13.3]
- cheY (J9880_16830): chemotaxis response regulator CheY [K03413]
- J9880_16825: chemotaxis response regulator protein-glutamate methylesterase [K03412; EC 3.1.1.61, 3.5.1.44]
- J9880_19870: chemotaxis protein [K03415]
- J9880_10790: TRAP transporter substrate-binding protein [K11688]
- dctP (J9880_23825): TRAP transporter substrate-binding protein DctP [K11688]
- J9880_10785: TRAP transporter small permease [K11689]
- J9880_10780: TRAP transporter large permease [K11690]
- J9880_01710: amino acid ABC transporter ATP-binding protein [K10004; EC 7.4.2.1]
- gltK (J9880_01705): glutamate/aspartate ABC transporter permease GltK [K10002]
- J9880_01700: amino acid ABC transporter permease [K10003]
- J9880_01695: amino acid ABC transporter substrate-binding protein [K10001]
- crp (J9880_09200): cAMP-activated global transcriptional regulator CRP [K10914]
- J9880_10420: crotonase/enoyl-CoA hydratase family protein [K13816]
- glsB (J9880_03415): glutaminase B [K01425; EC 3.5.1.2]
- cydA (J9880_01400): cytochrome ubiquinol oxidase subunit I [K00425; EC 7.1.1.7]
- J9880_22530: cytochrome ubiquinol oxidase subunit I [K00425; EC 7.1.1.7]
- cydB (J9880_01395): cytochrome d ubiquinol oxidase subunit II [K00426; EC 7.1.1.7]
- cydB (J9880_22535): cytochrome d ubiquinol oxidase subunit II [K00426; EC 7.1.1.7]
- cydX (J9880_01390): cytochrome bd-I oxidase subunit CydX [K00424; EC 7.1.1.7]
- tolC (J9880_10700): outer membrane channel protein TolC [K12340]
- J9880_12655: TolC family outer membrane protein [K12340]
- J9880_03455: polysaccharide export protein [K01991]
- J9880_03540: polysaccharide export protein [K01991]
- J9880_03450: protein tyrosine phosphatase [K25307; EC 3.1.3.48]
- J9880_03535: protein tyrosine phosphatase [K25307; EC 3.1.3.48]
- J9880_03445: polysaccharide biosynthesis tyrosine autokinase [K16692; EC 2.7.10.3]
- J9880_03530: polysaccharide biosynthesis tyrosine autokinase [K16692; EC 2.7.10.3]
- J9880_16625: polysaccharide biosynthesis tyrosine autokinase [K16692; EC 2.7.10.3]
- wecB (J9880_06820): UDP-N-acetylglucosamine 2-epimerase (non-hydrolyzing) [K01791; EC 5.1.3.14]
- wecC (J9880_06815): UDP-N-acetyl-D-mannosamine dehydrogenase [K02472; EC 1.1.1.336]
- J9880_01200: putative acyl-CoA thioester hydrolase [K01051; EC 3.1.1.11]
- flgM (J9880_16970): anti-sigma-28 factor FlgM [K02398]
